KBase model GCF_000016785.1: Streptomycin biosynthesis
Organism: Thermotoga petrophila RKU-1
7 reactions and 4 genes.
The model file names no subsystems; reactions are grouped by the subsystem or pathway that their identifiers have in BiGG, VMH, KEGG or MetaCyc, so a group may be only a fragment of its pathway.

- Glucose-1-phosphate + TTP <=> PPi + dTDPglucose in the cytosol. dTTP:alpha-D-glucose-1-phosphate thymidylyltransferase (EC 2.7.7.24), encoded by TPET_RS00325. KEGG R02328.
- dTDPglucose => H2O + dTDP-4-oxo-6-deoxy-D-glucose in the cytosol. dTDPglucose 4,6-hydro-lyase (EC 4.2.1.46), no gene assigned. KEGG R06513.
- dTDP-4-oxo-6-deoxy-D-glucose => dTDP-4-oxo-L-rhamnose in the cytosol. dTDP-4-dehydro-6-deoxy-D-glucose 3,5-epimerase (EC 5.1.3.13), no gene assigned. KEGG R06514.
- NADPH + H+ + dTDP-4-oxo-L-rhamnose => NADP + dTDP-rhamnose in the cytosol. dTDP-6-deoxy-L-mannose:NADP+ 4-oxidoreductase (EC 1.1.1.133), no gene assigned. KEGG R02777.
- H2O + Inositol 3-phosphate => Phosphate + L-Inositol in the cytosol. 1D-myo-Inositol 3-phosphate phosphohydrolase (EC 3.1.3.25), encoded by TPET_RS07030. KEGG R01187.
- NAD + L-Inositol <=> NADH + H+ + 2-Inosose in the cytosol. myo-Inositol:NAD+ 2-oxidoreductase (EC 1.1.1.18), encoded by TPET_RS01670. KEGG R01183.
- ATP + D-Glucose <=> ADP + H+ + D-glucose-6-phosphate in the cytosol. ATP:D-glucose 6-phosphotransferase (EC 2.7.1.1, 2.7.1.2), encoded by TPET_RS06750. KEGG R00299.

Genes: TPET_RS01670, TPET_RS00325, TPET_RS07030, TPET_RS06750